JAK-STAT signaling pathway - Ursus arctos (brown bear)
KEGG pathway uah04630
Organism: Ursus arctos (brown bear) (Eukaryotes > Animals > Mammals > Carnivora)
Derived from the reference map by orthology, which does not show that the pathway is active here.
Class: Environmental Information Processing > Signal transduction

The Janus kinase/signal transducers and activators of transcription (JAK/STAT) pathway is one of a handful of pleiotropic cascades used to transduce a multitude of signals for development and homeostasis in animals, from humans to flies. In mammals, the JAK/STAT pathway is the principal signaling mechanism for a wide array of cytokines and growth factors. Following the binding of cytokines to their cognate receptor, STATs are activated by members of the JAK family of tyrosine kinases. Once activated, they dimerize and translocate to the nucleus and modulate the expression of target genes. In addition to the activation of STATs, JAKs mediate the recruitment of other molecules such as the MAP kinases, PI3 kinase etc. These molecules process downstream signals via the Ras-Raf-MAP kinase and PI3 kinase pathways which results in the activation of additional transcription factors.

Interactions and regulation (reference wiring, genes placed by orthology)
- Key: -> activation, -| inhibition, => induced expression, =| repressed expression, --- binding, -+- dissociation, ..> indirect effect, -/- lost interaction, ... state change.
- IL2 group (IL2, IL4, IL7, IL9, IL15, IL21, TSLP) -> the complex of IL2RA group (IL2RA, IL2RB, IL2RG, IL4R, IL7R, IL9R, IL15RA, IL21R, 113240794 [TSLPR], 130544290 [TSLPR]) + JAK1/JAK3
- the complex of IL2RA group + JAK1/JAK3 -> STAT1 group (STAT1, STAT3, STAT5A, STAT6, 113265424 [STAT5B]) (phosphorylation)
- STAT1 group ... STAT1 group
- STAT1 group => CISH; SOCS1 group (SOCS1, SOCS2, SOCS3, SOCS4, SOCS5, SOCS6, SOCS7); BCL2; BCL2L1; MCL1; MYC; CCND1/CCND2/CCND3; AOX1/113250605 [AOX]/113250607 [AOX]; GFAP
- CISH -| STAT1 group; STAT5A/113265424 [STAT5B]; STAT1/STAT3/STAT6; STAT3; STAT3/STAT4; STAT3/STAT5A/113265424 [STAT5B]; STAT1/STAT2; STAT1/STAT3
- STAT3 ... STAT3
- STAT3 => CISH; SOCS1 group; BCL2; BCL2L1; MCL1; MYC; CCND1/CCND2/CCND3; AOX1/113250605 [AOX]/113250607 [AOX]; GFAP
- SOCS1 group -| JAK1/JAK3; JAK2; the complex of JAK1/JAK2 + TYK2; the complex of JAK1/JAK3 + TYK2; the complex of JAK2 + TYK2; the complex of JAK1 + TYK2; JAK1/JAK2
- JAK1/JAK3 -> PTPN11/113270688 [PTPN11]; PIK3CB group (PIK3CB, PIK3CA, PIK3CD, PIK3R3, PIK3R1, PIK3R2) (phosphorylation)
- PIK3CB group -> AKT2/AKT3/AKT1 (indirect effect)
- AKT2/AKT3/AKT1 -> MTOR (indirect effect)
- the complex of JAK1/JAK3 + TYK2 -> PTPN11/113270688 [PTPN11]; PIK3CB group (phosphorylation)
- the complex of JAK1/JAK2 + TYK2 -> PTPN11/113270688 [PTPN11]; PIK3CB group (phosphorylation)
- JAK2 -> PTPN11/113270688 [PTPN11]; PIK3CB group (phosphorylation)
- the complex of JAK1 + TYK2 -> PTPN11/113270688 [PTPN11]; PIK3CB group (phosphorylation)
- the complex of JAK2 + TYK2 -> PTPN11/113270688 [PTPN11]; PIK3CB group (phosphorylation)
- JAK1/JAK2 -> PTPN11/113270688 [PTPN11]; PIK3CB group (phosphorylation)
- STAT1/STAT3/STAT6 ... STAT1/STAT3/STAT6
- STAT1/STAT3/STAT6 => CISH; SOCS1 group; BCL2; BCL2L1; MCL1; MYC; CCND1/CCND2/CCND3; AOX1/113250605 [AOX]/113250607 [AOX]; GFAP
- STAT5A/113265424 [STAT5B] ... STAT5A/113265424 [STAT5B]
- STAT5A/113265424 [STAT5B] => CISH; SOCS1 group; BCL2; BCL2L1; MCL1; MYC; CCND1/CCND2/CCND3; AOX1/113250605 [AOX]/113250607 [AOX]; GFAP
- STAT1/STAT2 ... STAT1/STAT2
- STAT1/STAT2 => CISH; SOCS1 group; BCL2; BCL2L1; MCL1; MYC; CCND1/CCND2/CCND3; AOX1/113250605 [AOX]/113250607 [AOX]; GFAP
- STAT3/STAT5A/113265424 [STAT5B] ... STAT3/STAT5A/113265424 [STAT5B]
- STAT3/STAT5A/113265424 [STAT5B] => CISH; SOCS1 group; BCL2; BCL2L1; MCL1; MYC; CCND1/CCND2/CCND3; AOX1/113250605 [AOX]/113250607 [AOX]; GFAP
- STAT3/STAT4 ... STAT3/STAT4
- STAT3/STAT4 => CISH; SOCS1 group; BCL2; BCL2L1; MCL1; MYC; CCND1/CCND2/CCND3; AOX1/113250605 [AOX]/113250607 [AOX]; GFAP
- STAT1/STAT3 ... STAT1/STAT3
- STAT1/STAT3 => CISH; SOCS1 group; BCL2; BCL2L1; MCL1; MYC; CCND1/CCND2/CCND3; AOX1/113250605 [AOX]/113250607 [AOX]; GFAP
- STAT1/STAT3 ... STAT1/STAT3
- STAT1/STAT3 => CISH; SOCS1 group; BCL2; BCL2L1; MCL1; MYC; CCND1/CCND2/CCND3; AOX1/113250605 [AOX]/113250607 [AOX]; GFAP
- PTPN2 -| JAK1/JAK3; JAK2; the complex of JAK1/JAK2 + TYK2; the complex of JAK1/JAK3 + TYK2; the complex of JAK2 + TYK2; the complex of JAK1 + TYK2; JAK1/JAK2 (dephosphorylation)
- PTPN6 -| JAK1/JAK3; JAK2; the complex of JAK1/JAK2 + TYK2; the complex of JAK1/JAK3 + TYK2; the complex of JAK2 + TYK2; the complex of JAK1 + TYK2; JAK1/JAK2 (dephosphorylation)
- STAM/STAM2 -> JAK1/JAK3; JAK2; the complex of JAK1/JAK2 + TYK2; the complex of JAK1/JAK3 + TYK2; the complex of JAK2 + TYK2; the complex of JAK1 + TYK2; JAK1/JAK2
- IL5/CSF2/113261704 [IL3] -> the complex of JAK2 + IL3RA group (IL3RA, IL5RA, CSF2RA, CSF2RB, 130544379 [IL3RA], 113240792 [CSF2RA], 130541830 [CSF2RA], 130541834 [CSF2RA])
- the complex of JAK2 + IL3RA group -> STAT5A/113265424 [STAT5B] (phosphorylation)
- IL6 group (IL6, IL11, IL27, IL31, OSM, LIF, CNTF, CTF1, CLCF1, 113267511 [CTF2]) -> the complex of JAK1/JAK2 + IL4R group (IL4R, IL6R, IL6ST, IL11RA, IL13RA1, IL13RA2, IL27RA, IL31RA, OSMR, LIFR, CNTFR) + TYK2
- the complex of JAK1/JAK2 + IL4R group + TYK2 -> STAT1/STAT3/STAT6 (phosphorylation)
- IL10 group (IL10, IL19, IL22, IL20, IL24, IL26) -> the complex of IL10RA group (IL10RA, IFNAR2, IL10RB, IL20RA, IL20RB, IL22RA1, IL22RA2) + JAK1/JAK3 + TYK2
- the complex of IL10RA group + JAK1/JAK3 + TYK2 -> STAT3 (phosphorylation)
- PTPN2 -| STAT1 group; STAT5A/113265424 [STAT5B]; STAT1/STAT3/STAT6; STAT3; STAT3/STAT4; STAT3/STAT5A/113265424 [STAT5B]; STAT1/STAT2; STAT1/STAT3 (dephosphorylation)
- PIAS1 group (PIAS1, PIAS2, PIAS3, PIAS4) -| STAT1 group; STAT5A/113265424 [STAT5B]; STAT1/STAT3/STAT6; STAT3; STAT3/STAT4; STAT3/STAT5A/113265424 [STAT5B]; STAT1/STAT2; STAT1/STAT3
- IL12A/IL12B/IL23A -> the complex of JAK2 + IL12RB1/IL12RB2/IL23R + TYK2
- the complex of JAK2 + IL12RB1/IL12RB2/IL23R + TYK2 -> STAT3/STAT4 (phosphorylation)
- EPO group (EPO, GH1, PRL, THPO, CSF3, LEP) -> the complex of JAK2 + EPOR group (EPOR, GHR, PRLR, MPL, CSF3R, LEPR)
- the complex of JAK2 + EPOR group -> STAT3/STAT5A/113265424 [STAT5B] (phosphorylation)
- IFNB1 group (IFNB1, IFNE, IFNK, 113260290 [IFNA], 113260291 [IFNA], 113260293 [IFNA], 113260294 [IFNA], 125283239 [IFNA], 125283240 [IFNA], 125283241 [IFNA], 125283243 [IFNA], 125283244 [IFNA], 125283245 [IFNA], 125283246 [IFNA], 125283247 [IFNA], 125283248 [IFNA], 113243223 [IFNL1], 113258218 [IFNL1], 113243255 [IFNL2_3], 113243256 [IFNL2_3]) -> the complex of JAK1 + IFNAR1 group (IFNAR1, IFNAR2, IFNLR1, IL10RB) + TYK2
- the complex of JAK1 + IFNAR1 group + TYK2 -> STAT1/STAT2 (phosphorylation)
- EP300/CREBBP -> STAT1 group; STAT5A/113265424 [STAT5B]; STAT1/STAT3/STAT6; STAT3; STAT3/STAT4; STAT3/STAT5A/113265424 [STAT5B]; STAT1/STAT2; STAT1/STAT3
- FHL1 ubiquitinates STAT1 group, STAT5A/113265424 [STAT5B], STAT1/STAT3/STAT6, STAT3, STAT3/STAT4, STAT3/STAT5A/113265424 [STAT5B], STAT1/STAT2 and STAT1/STAT3
- IFNG -> the complex of JAK1/JAK2 + IFNGR1/IFNGR2
- the complex of JAK1/JAK2 + IFNGR1/IFNGR2 -> STAT1/STAT3 (phosphorylation)
- EGF/PDGFB -> the complex of JAK1/JAK2 + EGFR/PDGFRA/PDGFRB
- the complex of JAK1/JAK2 + EGFR/PDGFRA/PDGFRB -> STAT1/STAT3 (phosphorylation)
- IRF9 --- STAT1/STAT2
- the complex of GRB2 + PTPN11/113270688 [PTPN11] -> SOS1/SOS2
- SOS1/SOS2 -> HRAS
- HRAS -> RAF1

Genes
- IL3RA (113240790): interleukin-3 receptor subunit alpha [K04737]
- 113240792: granulocyte-macrophage colony-stimulating factor receptor subunit alpha-like [K05066]
- CSF2RA (113240793): granulocyte-macrophage colony-stimulating factor receptor subunit alpha isoform X1 [K05066]
- 113240794: thymic stromal-derived lymphopoietin receptor [K05078]
- PIAS1 (113240901): E3 SUMO-protein ligase PIAS1 [K04706; EC 2.3.2.-]
- IL15RA (113241139): LOW QUALITY PROTEIN: interleukin-15 receptor subunit alpha [K05074]
- IL2RA (113241140): interleukin-2 receptor subunit alpha isoform X1 [K05068]
- IL13RA2 (113241251): interleukin-13 receptor subunit alpha-2 [K05077]
- IL13RA1 (113241264): interleukin-13 receptor subunit alpha-1 isoform X1 [K05076]
- SOS1 (113241630): LOW QUALITY PROTEIN: son of sevenless homolog 1 [K03099]
- EP300 (113241737): histone acetyltransferase p300 [K04498; EC 2.3.1.48]
- PDGFB (113241764): platelet-derived growth factor subunit B isoform X1 [K17386]
- FHL1 (113241866): four and a half LIM domains protein 1 isoform X1 [K14365]
- SOCS4 (113242351): suppressor of cytokine signaling 4 [K04697]
- IL19 (113242440): interleukin-19 [K05444]
- IL20 (113242441): interleukin-20 isoform X1 [K22667]
- IL10 (113242596): interleukin-10 [K05443]
- IL24 (113242598): interleukin-24 [K22668]
- PIAS4 (113242820): LOW QUALITY PROTEIN: E3 SUMO-protein ligase PIAS4 [K16065; EC 2.3.2.27]
- TYK2 (113242985): non-receptor tyrosine-protein kinase TYK2 isoform X2 [K11219; EC 2.7.10.2]
- EPOR (113243022): erythropoietin receptor [K05079]
- 113243223: interferon lambda 1 [K05447]
- 113243255: interferon lambda 2/3 [K22669]
- 113243256: interferon lambda 2/3 [K22669]
- AKT2 (113243572): RAC-beta serine/threonine-protein kinase isoform X2 [K04456; EC 2.7.11.1]
- CCND1 (113243982): G1/S-specific cyclin-D1 [K04503]
- CLCF1 (113244034): cardiotrophin-like cytokine factor 1 isoform X2 [K05421]
- SOCS3 (113244564): suppressor of cytokine signaling 3 [K04696]
- GRB2 (113244637): growth factor receptor-bound protein 2 [K04364]
- LIF (113245026): leukemia inhibitory factor isoform X2 [K05419]
- OSM (113245027): oncostatin-M [K05418]
- IL6R (113245310): interleukin-6 receptor subunit alpha [K05055]
- IL9R (113245352): interleukin-9 receptor isoform X1 [K05073]
- IL2RG (113245610): cytokine receptor common subunit gamma isoform X1 [K05070]
- PTPN2 (113245907): tyrosine-protein phosphatase non-receptor type 2 isoform X3 [K18026; EC 3.1.3.48]
- IRF9 (113245987): LOW QUALITY PROTEIN: interferon regulatory factor 9 [K04693]
- SOCS5 (113246066): suppressor of cytokine signaling 5 [K04698]
- MCL1 (113246198): induced myeloid leukemia cell differentiation protein Mcl-1 [K02539]
- CNTF (113246400): ciliary neurotrophic factor [K05420]
- IL27RA (113247162): interleukin-27 receptor subunit alpha isoform X2 [K19598]
- IL11 (113247369): interleukin-11 [K05417]
- PIAS3 (113247782): E3 SUMO-protein ligase PIAS3 isoform X1 [K16064; EC 2.3.2.-]
- IL2RB (113249383): interleukin-2 receptor subunit beta-like isoform X1 [K05069]
- STAM (113249602): signal transducing adapter molecule 1 [K04705]
- 113250605: aldehyde oxidase 2 isoform X2 [K00157; EC 1.2.3.1]
- AOX1 (113250606): aldehyde oxidase isoform X2 [K00157; EC 1.2.3.1]
- 113250607: aldehyde oxidase 4-like [K00157; EC 1.2.3.1]
- STAT4 (113250651): signal transducer and activator of transcription 4 [K11222]
- STAT1 (113250654): signal transducer and activator of transcription 1-alpha/beta isoform X2 [K11220]
- STAM2 (113250881): signal transducing adapter molecule 2 isoform X1 [K04705]
- MYC (113252726): myc proto-oncogene protein [K04377]
- IL7 (113253022): interleukin-7 [K05431]
- PIAS2 (113253381): E3 SUMO-protein ligase PIAS2 isoform X1 [K16063; EC 2.3.2.-]
- BCL2 (113253490): apoptosis regulator Bcl-2 isoform X3 [K02161]
- SOCS6 (113253516): suppressor of cytokine signaling 6 [K04699]
- IL20RB (113253976): interleukin-20 receptor subunit beta isoform X2 [K05137]
- PIK3CB (113253989): phosphatidylinositol 4,5-bisphosphate 3-kinase catalytic subunit beta isoform isoform X1 [K00922; EC 2.7.1.153]
- IL12A (113254130): interleukin-12 subunit alpha [K05406]
- THPO (113254294): LOW QUALITY PROTEIN: thrombopoietin [K06854]
- IL12RB2 (113254551): interleukin-12 receptor subunit beta-2 isoform X1 [K05064]
- IL23R (113254554): interleukin-23 receptor [K05065]
- LEPR (113254563): leptin receptor isoform X1 [K05062]
- JAK1 (113254577): tyrosine-protein kinase JAK1 [K11217; EC 2.7.10.2]
- PIK3R3 (113254730): phosphatidylinositol 3-kinase regulatory subunit gamma isoform X2 [K02649]
- MPL (113254790): thrombopoietin receptor [K05082]
- PIK3CA (113254799): phosphatidylinositol 4,5-bisphosphate 3-kinase catalytic subunit alpha isoform [K00922; EC 2.7.1.153]
- TSLP (113254959): thymic stromal lymphopoietin [K05436]
- PIK3R1 (113255266): phosphatidylinositol 3-kinase regulatory subunit alpha isoform X1 [K02649]
- IL6ST (113255323): interleukin-6 receptor subunit beta isoform X1 [K05060]
- IL31RA (113255324): interleukin-31 receptor subunit alpha [K22630]
- IL21 (113255465): interleukin-21 [K05434]
- EGF (113255562): pro-epidermal growth factor isoform X1 [K04357]
- IL2 (113255635): interleukin-2 [K05429]
- IL15 (113255706): interleukin-15 isoform X1 [K05433]
- IL22 (113255914): interleukin-22 [K05445]
- IL26 (113255915): interleukin-26 [K05446]
- CSF2RB (113255980): cytokine receptor common subunit beta [K04738]
- SOCS2 (113256161): suppressor of cytokine signaling 2 [K04695]
- IFNG (113256304): interferon gamma [K04687]
- STAT6 (113256394): signal transducer and activator of transcription 6 isoform X1 [K11225]
- STAT2 (113256419): signal transducer and activator of transcription 2 isoform X1 [K11221]
- IL23A (113256421): interleukin-23 subunit alpha [K05426]
- JAK3 (113256691): tyrosine-protein kinase JAK3 [K11218; EC 2.7.10.2]
- IL12RB1 (113256701): LOW QUALITY PROTEIN: interleukin-12 receptor subunit beta-1 [K05063]
- PIK3R2 (113256705): phosphatidylinositol 3-kinase regulatory subunit beta [K02649]
- CISH (113256921): cytokine-inducible SH2-containing protein [K04701]
- IL5RA (113257099): interleukin-5 receptor subunit alpha [K05067]
- RAF1 (113257190): RAF proto-oncogene serine/threonine-protein kinase isoform X2 [K04366; EC 2.7.11.1]
- EGFR (113257444): epidermal growth factor receptor isoform X1 [K04361; EC 2.7.10.1]
- PTPN6 (113257950): tyrosine-protein phosphatase non-receptor type 6 isoform X2 [K05697; EC 3.1.3.48]
- CCND2 (113258003): G1/S-specific cyclin-D2 [K10151]
- 113258218: interferon lambda 1 [K05447]
- BCL2L1 (113258461): bcl-2-like protein 1 [K04570]
- IL22RA2 (113259362): interleukin-22 receptor subunit alpha-2 [K05139]
- IL20RA (113259484): interleukin-20 receptor subunit alpha isoform X2 [K05136]
- IFNGR1 (113259485): interferon gamma receptor 1 [K05132]
- IL10RA (113260009): interleukin-10 receptor subunit alpha [K05134]
- IFNE (113260289): interferon epsilon [K05442]
- 113260290: interferon alpha [K05414]
- 113260291: interferon alpha [K05414]
- 113260293: interferon alpha [K05414]
- 113260294: interferon alpha [K05414]
- IFNB1 (113260295): interferon beta [K05415]
- IL11RA (113260499): interleukin-11 receptor subunit alpha isoform X3 [K05056]
- CNTFR (113260507): ciliary neurotrophic factor receptor subunit alpha isoform X1 [K05059]
- IFNK (113260554): interferon kappa [K05441]
- PRLR (113260881): prolactin receptor isoform X1 [K05081]
- IL7R (113260884): interleukin-7 receptor subunit alpha isoform X1 [K05072]
- LIFR (113260908): leukemia inhibitory factor receptor isoform X2 [K05058]
- OSMR (113260912): oncostatin-M-specific receptor subunit beta isoform X3 [K05057]
- GHR (113260944): growth hormone receptor isoform X1 [K05080]
- IL6 (113261280): interleukin-6 [K05405]
- CCND3 (113261302): G1/S-specific cyclin-D3 isoform X1 [K10152]
- IL9 (113261494): interleukin-9 [K05432]
- CSF2 (113261702): granulocyte-macrophage colony-stimulating factor [K05427]
- 113261704: interleukin 3 [K04736]
- IL5 (113261714): interleukin-5 [K05428]
- IL4 (113261716): interleukin-4 [K05430]
- PDGFRA (113262493): platelet-derived growth factor receptor alpha isoform X1 [K04363; EC 2.7.10.1]
- AKT3 (113262966): RAC-gamma serine/threonine-protein kinase isoform X1 [K04456; EC 2.7.11.1]
- LEP (113263750): leptin isoform X1 [K05424]
- IL12B (113263879): interleukin-12 subunit beta [K05425]
- PDGFRB (113263944): platelet-derived growth factor receptor beta isoform X1 [K05089; EC 2.7.10.1]
- PRL (113264523): prolactin isoform X2 [K05439]
- IFNGR2 (113264675): interferon gamma receptor 2 isoform X1 [K05133]
- IFNAR1 (113264796): interferon alpha/beta receptor 1 [K05130]
- IFNAR2 (113264906): interferon alpha/beta receptor 2 isoform X1 [K05131, K05135]
- GH1 (113265156): somatotropin [K05438]
- GFAP (113265338): glial fibrillary acidic protein isoform X1 [K05640]
- STAT3 (113265422): signal transducer and activator of transcription 3 isoform X1 [K04692]
- STAT5A (113265423): signal transducer and activator of transcription 5A isoform X1 [K11223]
- 113265424: signal transducer and activator of transcription 5B isoform X1 [K11224]
- SOCS7 (113265548): suppressor of cytokine signaling 7 isoform X2 [K04699]
- CSF3 (113265687): granulocyte colony-stimulating factor [K05423]
- SOS2 (113266205): son of sevenless homolog 2 isoform X1 [K03099]
- PTPN11 (113266983): tyrosine-protein phosphatase non-receptor type 11 [K07293; EC 3.1.3.48]
- IL31 (113267111): interleukin-31 [K22631]
- AKT1 (113267192): RAC-alpha serine/threonine-protein kinase isoform X1 [K04456; EC 2.7.11.1]
- 113267511: cardiotrophin 2 [K24382]
- EPO (113267523): LOW QUALITY PROTEIN: erythropoietin [K05437]
- IL4R (113267608): interleukin-4 receptor subunit alpha isoform X1 [K05071]
- IL21R (113267611): interleukin-21 receptor [K05075]
- IL27 (113267636): interleukin-27 subunit alpha [K22629]
- CTF1 (113267705): cardiotrophin-1 [K05422]
- IFNLR1 (113268222): interferon lambda receptor 1 [K05140]
- CSF3R (113268281): granulocyte colony-stimulating factor receptor [K05061]
- IL22RA1 (113268505): LOW QUALITY PROTEIN: interleukin-22 receptor subunit alpha-1 [K05138]
- JAK2 (113270160): tyrosine-protein kinase JAK2 isoform X1 [K04447; EC 2.7.10.2]
- MTOR (113270510): serine/threonine-protein kinase mTOR [K07203; EC 2.7.11.1]
- PIK3CD (113270537): phosphatidylinositol 4,5-bisphosphate 3-kinase catalytic subunit delta isoform isoform X1 [K00922; EC 2.7.1.153]
- 113270688: tyrosine-protein phosphatase non-receptor type 11-like [K07293; EC 3.1.3.48]
- SOCS1 (113270798): suppressor of cytokine signaling 1 [K04694]
- CREBBP (113270858): CREB-binding protein isoform X3 [K04498; EC 2.3.1.48]
- IL10RB (123000098): interleukin-10 receptor subunit beta isoform X1 [K05135]
- HRAS (125282300): GTPase HRas isoform X1 [K02833]
- 125283239: interferon alpha [K05414]
- 125283240: interferon alpha [K05414]
- 125283241: interferon alpha [K05414]
- 125283243: interferon alpha [K05414]
- 125283244: interferon alpha [K05414]
- 125283245: interferon alpha [K05414]
- 125283246: interferon alpha [K05414]
- 125283247: interferon alpha [K05414]
- 125283248: interferon alpha [K05414]
- 130541830: granulocyte-macrophage colony-stimulating factor receptor alpha [K05066]
- 130541834: granulocyte-macrophage colony-stimulating factor receptor alpha [K05066]
- 130544290: thymic stromal-derived lymphopoietin receptor [K05078]
- 130544379: interleukin 3 receptor alpha [K04737]

Related pathways
- MAPK signaling pathway; Cytokine-cytokine receptor interaction; Cell cycle; Ubiquitin mediated proteolysis; PI3K-Akt signaling pathway; Apoptosis
